Pathway: Viral life cycle - HIV-1 - Drosophila grimshawi
KEGG pathway dgr03250
Organism: Drosophila grimshawi (Eukaryotes > Animals > Insects > Diptera)
The steps and any description are KEGG's general ones. This genome's genes are matched to them by orthology.
Class: Genetic Information Processing > Information processing in viruses

## Interactions and regulation (reference wiring, genes placed by orthology)
- Hrs binds TSG101.
- Tnpo-SR binds Cpsf6.
- Cpsf6 binds Tnpo-SR.
- Ran/6558317 [RAN] binds emb.
- Cdk9 phosphorylates TH1/Nelf-E and spt4/Spt5.

## Genes
- BicD (6562557): protein bicaudal [K18739]
- fal (6558087): deoxynucleoside triphosphate triphosphohydrolase SAMHD1 homolog [K22544; EC 3.1.5.-]
- 6564131: PC4 and SFRS1-interacting protein [K25057]
- 6564132: uncharacterized protein LOC6564132 [K25057]
- 6568282: uncharacterized protein LOC6568282 [K25057]
- 6565796: putative peptidyl-prolyl cis-trans isomerase dodo [K09578; EC 5.2.1.8]
- Snr1 (6563882): SWI/SNF-related matrix-associated actin-dependent regulator of chromatin subfamily [K11648]
- Cpsf6 (6556982): cleavage and polyadenylation specificity factor subunit 6 isoform X1 [K14398]
- Tnpo-SR (6562279): transportin-3 [K15436]
- Nup358 (6567589): E3 SUMO-protein ligase RanBP2 [K12172; EC 2.3.2.-]
- Nup153 (116805643): nuclear pore complex protein Nup153 [K14296]
- nej (6564509): CREB-binding protein isoform X1 [K04498; EC 2.3.1.48]
- Gcn5 (6557099): histone acetyltransferase KAT2A [K06062; EC 2.3.1.48]
- Cdk9 (6559543): cyclin-dependent kinase 9 [K02211; EC 2.7.11.22, 2.7.11.23]
- CycT (6557064): cyclin-T [K15188]
- Su(Tpl) (6558554): RNA polymerase II elongation factor Ell [K15183]
- ear (6562994): protein ENL [K15187]
- 6564153: negative elongation factor
- NELF-B (6564997): negative elongation factor
- TH1 (6569024): negative elongation factor [K15181]
- Nelf-E (6557079): negative elongation factor E [K15182]
- spt4 (6559221): transcription elongation factor SPT4 [K15171]
- Spt5 (6560352): transcription elongation factor SPT5 [K15172]
- emb (6566492): exportin-1 [K14290]
- 6558317: GTP-binding nuclear protein Ran [K07936]
- Ran (6566364): GTP-binding nuclear protein Ran [K07936]
- Fur1 (6563522): furin-like protease 1 isoform X1 [K01349; EC 3.4.21.75]
- Fur2 (6564969): furin-like protease 2 isoform X2 [K01349; EC 3.4.21.75]
- Hrs (6561558): hepatocyte growth factor-regulated tyrosine kinase substrate isoform X1 [K12182]
- TSG101 (6558841): tumor susceptibility gene 101 protein [K12183]
- Vps20 (6559869): charged multivesicular body protein 6-A [K12195]
- shrb (6561259): charged multivesicular body protein 4b [K12194]
- ALiX (6568072): programmed cell death 6-interacting protein [K12200]
- Vps4 (116805553): vacuolar protein sorting-associated protein 4 [K12196]
